GMP biosynthesis in Paenirhodobacter ferrireducens

Class: Purine metabolism. Proteins placed by automatic annotation (unreviewed entries).

Sub-pathway: GMP from XMP (L-Gln route)
Step 1 of 1: GMP synthase (glutamine-hydrolyzing) (EC 6.3.5.2). Genes: guaA (EOW65_02105, A0A443LTB5)
  XMP + L-glutamine + ATP + H2O = GMP + L-glutamate + AMP + diphosphate + 2 H(+) [RHEA:11680]
